Pathway: C5-Branched dibasic acid metabolism - Bradyrhizobium barranii subsp. barranii
KEGG pathway bban00660
Organism: Bradyrhizobium barranii subsp. barranii (Prokaryotes > Bacteria > Alphaproteobacteria > Bradyrhizobium)
Genes are placed on KEGG's reference pathway by orthology. The organism may not use every step.
Class: Metabolism > Carbohydrate metabolism

Isoleucine biosynthesis, pyruvate => 2-oxobutanoate (module M00535, partly present)
1. Pyruvate => (R)-2-Methylmalate. Reaction R07399. No gene is listed for this step.
2. (R)-2-Methylmalate <=> 2-Methylmaleate. (R)-2-Methylmalate <=> 2-Methylmaleate + H2O (R03896, EC 4.2.1.35). Catalysed by 3-isopropylmalate/(R)-2-methylmalate dehydratase large subunit: leuC (J4G43_001960), J4G43_003175, J4G43_034670; 3-isopropylmalate/(R)-2-methylmalate dehydratase small subunit: leuD (J4G43_001915), J4G43_034675.
3. 2-Methylmaleate <=> D-erythro-3-Methylmalate. 2-Methylmaleate + H2O <=> D-erythro-3-Methylmalate (R03898, EC 4.2.1.35). Catalysed by 3-isopropylmalate/(R)-2-methylmalate dehydratase large subunit: leuC, J4G43_003175, J4G43_034670; 3-isopropylmalate/(R)-2-methylmalate dehydratase small subunit: leuD, J4G43_034675.
4. D-erythro-3-Methylmalate <=> 2-Oxobutanoate. 2-Oxobutanoate + CO2 + NADH + H+ <=> D-erythro-3-Methylmalate + NAD+ (R00994, EC 1.1.1.85). Catalysed by 3-isopropylmalate dehydrogenase: leuB (J4G43_001850), J4G43_015805, J4G43_016040.

Further reactions
* Pyruvate => Parapyruvate. Parapyruvate <=> 2 Pyruvate (R00008, EC 4.1.3.17). Catalysed by 4-hydroxy-4-methyl-2-oxoglutarate aldolase: J4G43_021205.
* Pyruvate => (S)-2-Acetolactate. (S)-2-Acetolactate + CO2 <=> 2 Pyruvate (R00226, EC 2.2.1.6). Catalysed by acetolactate synthase I/II/III large subunit: J4G43_011295, J4G43_016935, J4G43_022760, J4G43_038655, J4G43_041950; acetolactate synthase I/III small subunit: ilvN (J4G43_038645).
* Itaconate <=> Itaconyl-CoA. ATP + Itaconate + CoA <=> ADP + Orthophosphate + Itaconyl-CoA (R02404, EC 6.2.1.5). Catalysed by succinyl-CoA synthetase alpha subunit: sucD (J4G43_002125); succinyl-CoA synthetase beta subunit: sucC (J4G43_002115).
* Itaconyl-CoA <=> Itaconate. Succinyl-CoA + Itaconate <=> Succinate + Itaconyl-CoA (R02407, EC 2.8.3.-). Catalysed by itaconate CoA-transferase: J4G43_011230.
* (S)-2-Methylmalate <=> (3S)-Citramalyl-CoA. Succinyl-CoA + (S)-2-Methylmalate <=> Succinate + (3S)-Citramalyl-CoA (R03154, EC 2.8.3.22). Catalysed by itaconate CoA-transferase: J4G43_011230.
